Urate degradation in Adineta steineri

Class: Purine metabolism. Proteins placed by automatic annotation (unreviewed entries).

Sub-pathway: (S)-allantoin from urate
Step 1 of 3: factor independent urate hydroxylase (EC 1.7.3.3). Genes: QVE165_LOCUS37689 (A0A815LWE7)
  urate + O2 + H2O = 5-hydroxyisourate + H2O2 [RHEA:21368]
Step 3 of 3: 2-oxo-4-hydroxy-4-carboxy-5-ureidoimidazoline decarboxylase (EC 4.1.1.97). Genes: QVE165_LOCUS2693 (A0A813QWE3), QVE165_LOCUS26491 (A0A814X9Z4), QVE165_LOCUS60801 (A0A815UBB8)
  5-hydroxy-2-oxo-4-ureido-2,5-dihydro-1H-imidazole-5-carboxylate + H(+) = (S)-allantoin + CO2 [RHEA:26301]
